# IL2RG
Organism: Homo sapiens
Modification: phosphorylation
Evidence: text mining, prediction, high-throughput screens or automatic expansion of pathway diagrams; not curated as such by hand; the effect may be indirect
Protein name: Cytokine receptor common subunit gamma

Proteins and sites reported downstream:
- CDH5: Tyr658 [REACH, Sparser; PMID 32352989]
- PTK2: Tyr397 [REACH, Sparser; PMID 32352989]
- SRC: Tyr419 [REACH, Sparser; PMID 32352989]